Adenosylcobalamin biosynthesis in Thermococcus pacificus

Class: Cofactor biosynthesis. Proteins placed by automatic annotation (unreviewed entries).

Sub-pathway: adenosylcobalamin from cob(II)yrinate a,c-diamide
Step 7 of 7: adenosylcobinamide-GDP ribazoletransferase (EC 2.7.8.26). Genes: cobS (A3L08_05920, A0A218P7Z7)
  alpha-ribazole + adenosylcob(III)inamide-GDP = adenosylcob(III)alamin + GMP + H(+) [RHEA:16049]
  alpha-ribazole 5'-phosphate + adenosylcob(III)inamide-GDP = adenosylcob(III)alamin 5'-phosphate + GMP + H(+) [RHEA:23560]

Not placed at a step:
Other members. Genes: cobQ (A3L08_05940, A0A218P7X5), cobD (A3L08_05900, A0A218P7Y5)
